Pathway: Methane metabolism - Vreelandella aquamarina Althf1
KEGG pathway haxi00680
Organism: Vreelandella aquamarina Althf1 (Prokaryotes > Bacteria > other Gammaproteobacteria > Vreelandella)
The steps and any description are KEGG's general ones. This genome's genes are matched to them by orthology.
Class: Metabolism > Energy metabolism

Methane is metabolized principally by methanotrophs and methanogens in the global carbon cycle. Methanotrophs consume methane as the only source of carbon, while methanogens produce methane as a metabolic byproduct. Methylotrophs, which are microorganisms that can obtain energy for growth by oxidizing one-carbon compounds, such as methanol and methane, are situated between methanotrophs and methanogens. Methanogens can obtain energy for growth by converting a limited number of substrates to methane under anaerobic conditions. Three types of methanogenic pathways are known: CO2 to methane, methanol to methane, and acetate to methane. Methanogens use 2-mercaptoethanesulfonate (CoM; coenzyme M) as the terminal methyl carrier in methanogenesis and have four enzymes for CoM biosynthesis. Coenzyme B-Coenzyme M heterodisulfide reductase (Hdr), requiring for the final reaction steps of methanogenic pathway, is divided into two types: cytoplasmic HdrABC in most methanogens and membrane-bound HdrED in Methanosarcina species. In methanotrophs and methyltrophs methane is oxidized to form formaldehyde, which is at the diverging point for further oxidation to CO2 for energy source and assimilation for biosynthesis. There are three pathways that convert formaldehyde to C2 or C3 compounds: serine pathway, ribulose monophosphate pathway, and xylulose monophosphate pathway. The first two pathways are found in prokaryotes and the third is found in yeast. As a special case of methylotrophs, various amines can be used as carbon sources in trimethylamine metabolism.

## Serine biosynthesis, glycerate-3P => serine (module M00020, complete in this genome)
Step 1: 3-Phospho-D-glycerate => 3-Phosphonooxypyruvate. 3-Phospho-D-glycerate + NAD+ <=> 3-Phosphonooxypyruvate + NADH + H+ (R01513, EC 1.1.1.95). Catalysed by D-3-phosphoglycerate dehydrogenase / 2-oxoglutarate reductase: HAALTHF_12650n.
Step 2: 3-Phosphonooxypyruvate => O-Phospho-L-serine. O-Phospho-L-serine + 2-Oxoglutarate <=> 3-Phosphonooxypyruvate + L-Glutamate (R04173, EC 2.6.1.52). Catalysed by phosphoserine aminotransferase: HAALTHF_39170n.
Step 3: O-Phospho-L-serine => L-Serine. O-Phospho-L-serine + H2O <=> L-Serine + Orthophosphate (R00582, EC 3.1.3.3). Catalysed by phosphoserine phosphatase: HAALTHF_30450n.

## Formaldehyde assimilation, serine pathway (module M00346, partly present)
Step 1: Glycine => L-Serine. 5,10-Methylenetetrahydrofolate + Glycine + H2O <=> Tetrahydrofolate + L-Serine (R00945, EC 2.1.2.1). Catalysed by glycine hydroxymethyltransferase: glyA (HAALTHF_27830n).
Step 2: L-Serine => Hydroxypyruvate. Reaction R00588. No gene is listed for this step.
Step 3: Hydroxypyruvate => D-Glycerate. D-Glycerate + NAD+ <=> Hydroxypyruvate + NADH + H+ (R01388, EC 1.1.1.29). Catalysed by glycerate dehydrogenase: hprA (HAALTHF_38250n).
Step 4: D-Glycerate => 2-Phospho-D-glycerate. Reaction R08572. No gene is listed for this step.
Step 5: 2-Phospho-D-glycerate <=> Phosphoenolpyruvate. 2-Phospho-D-glycerate <=> Phosphoenolpyruvate + H2O (R00658, EC 4.2.1.11). Catalysed by enolase 1/2/3: eno (HAALTHF_53980n).
Step 6: Phosphoenolpyruvate => Oxaloacetate. Orthophosphate + Oxaloacetate <=> H2O + Phosphoenolpyruvate + CO2 (R00345, EC 4.1.1.31). Catalysed by phosphoenolpyruvate carboxylase: HAALTHF_33800n.
Step 7: Oxaloacetate => (S)-Malate. (S)-Malate + NAD+ <=> Oxaloacetate + NADH + H+ (R00342, EC 1.1.1.37). Catalysed by malate dehydrogenase: mdh (HAALTHF_28950n).
Step 8: (S)-Malate => L-Malyl-CoA. Reaction R01256. No gene is listed for this step.
Step 9: L-Malyl-CoA => Glyoxylate. Reaction R00473. No gene is listed for this step.
Step 10: Glyoxylate => Glycine. Reaction R00588. No gene is listed for this step.

## Formaldehyde assimilation, ribulose monophosphate pathway (module M00345, partly present)
Step 1: D-Ribulose 5-phosphate + Formaldehyde => D-arabino-Hex-3-ulose 6-phosphate. Reaction R05338. No gene is listed for this step.
Step 2: D-arabino-Hex-3-ulose 6-phosphate => D-Fructose 6-phosphate. Reaction R05339. No gene is listed for this step.
Step 3: D-Fructose 6-phosphate => D-Fructose 1,6-bisphosphate. ATP + D-Fructose 6-phosphate <=> ADP + D-Fructose 1,6-bisphosphate (R00756, EC 2.7.1.11). Catalysed by ATP-dependent phosphofructokinase / diphosphate-dependent phosphofructokinase: HAALTHF_39570n, HAALTHF_39580n.
Step 4: D-Fructose 1,6-bisphosphate <=> D-Glyceraldehyde 3-phosphate. D-Fructose 1,6-bisphosphate <=> Glycerone phosphate + D-Glyceraldehyde 3-phosphate (R01068, EC 4.1.2.13). Catalysed by fructose-bisphosphate aldolase, class II: fba (HAALTHF_08500n).

## Further reactions
- Acetate <=> Acetyl phosphate. ATP + Acetate <=> ADP + Acetyl phosphate (R00315, EC 2.7.2.1). Catalysed by acetate kinase: ackA (HAALTHF_49700n).
- Acetyl phosphate <=> Acetyl-CoA. Acetyl-CoA + Orthophosphate <=> CoA + Acetyl phosphate (R00230, EC 2.3.1.8). Catalysed by phosphate acetyltransferase: pta (HAALTHF_49720n).
- Acetate <=> Acetyl-CoA. ATP + Acetate + CoA <=> AMP + Diphosphate + Acetyl-CoA (R00235, EC 6.2.1.1). Catalysed by acetyl-CoA synthetase: acs (HAALTHF_19980n), HAALTHF_19990n.
- (2R)-3-Sulfolactate => 3-Sulfopyruvate. (2R)-3-Sulfolactate + NAD+ <=> 3-Sulfopyruvate + NADH + H+ (R07136, EC 1.1.1.37). Catalysed by malate dehydrogenase: mdh.
- L-Serine => 5,10-Methylenetetrahydromethanopterin. L-Serine + 5,6,7,8-Tetrahydromethanopterin <=> 5,10-Methylenetetrahydromethanopterin + Glycine + H2O (R09099, EC 2.1.2.1). Catalysed by glycine hydroxymethyltransferase: glyA.
- 2-Phospho-D-glycerate <=> 3-Phospho-D-glycerate (R01518, EC 5.4.2.12). Catalysed by 2,3-bisphosphoglycerate-independent phosphoglycerate mutase: HAALTHF_08740n.
- Formate => CO2. Formate + NAD+ <=> H+ + CO2 + NADH (R00519, EC 1.17.1.9). Catalysed by formate dehydrogenase major subunit: HAALTHF_45750n, HAALTHF_16510n; formate dehydrogenase iron-sulfur subunit: HAALTHF_16530n; formate dehydrogenase subunit gamma: HAALTHF_16560n.
- Pyruvate => Phosphoenolpyruvate. ATP + Pyruvate + H2O <=> AMP + Phosphoenolpyruvate + Orthophosphate (R00199, EC 2.7.9.2). Catalysed by pyruvate, water dikinase: HAALTHF_35260n.
- S-(Hydroxymethyl)glutathione => S-Formylglutathione. S-(Hydroxymethyl)glutathione + NAD+ <=> S-Formylglutathione + NADH + H+ (R06983, EC 1.1.1.284). Catalysed by S-(hydroxymethyl)glutathione dehydrogenase / alcohol dehydrogenase: HAALTHF_22800n.
- S-Formylglutathione => Formate. S-Formylglutathione + H2O <=> Formate + Glutathione (R00527, EC 3.1.2.12). Catalysed by S-formylglutathione hydrolase: HAALTHF_22810n.

## Modules complete in this genome
- Serine biosynthesis, glycerate-3P => serine (M00020)
